# Biotin metabolism - Acidithiobacillus sp. YTS05
KEGG pathway aciy00780
Organism: Acidithiobacillus sp. YTS05 (Prokaryotes > Bacteria > other Pseudomonadota > Acidithiobacillus)
The steps and any description are KEGG's general ones. This genome's genes are matched to them by orthology.
Class: Metabolism > Metabolism of cofactors and vitamins

## Pimeloyl-ACP biosynthesis, BioC-BioH pathway, malonyl-ACP => pimeloyl-ACP (module M00572, complete in this genome)
(1) Malonyl-[acyl-carrier protein] => Malonyl-[acp] methyl ester. S-Adenosyl-L-methionine + Malonyl-[acyl-carrier protein] <=> S-Adenosyl-L-homocysteine + Malonyl-[acp] methyl ester (R09543, EC 2.1.1.197). Catalysed by malonyl-CoA O-methyltransferase: bioC (MQE22_11330).
(2) Malonyl-[acp] methyl ester => 3-Ketoglutaryl-[acp] methyl ester. Malonyl-[acp] methyl ester + Malonyl-[acyl-carrier protein] <=> 3-Ketoglutaryl-[acp] methyl ester + CO2 + Acyl-carrier protein (R10115, EC 2.3.1.179). Catalysed by 3-oxoacyl-[acyl-carrier-protein] synthase II: fabF (MQE22_09340).
(3) 3-Ketoglutaryl-[acp] methyl ester => 3-Hydroxyglutaryl-[acp] methyl ester. 3-Ketoglutaryl-[acp] methyl ester + NADPH + H+ <=> 3-Hydroxyglutaryl-[acp] methyl ester + NADP+ (R10116, EC 1.1.1.100). Catalysed by 3-oxoacyl-[acyl-carrier protein] reductase: fabG (MQE22_09350).
(4) 3-Hydroxyglutaryl-[acp] methyl ester => Enoylglutaryl-[acp] methyl ester. 3-Hydroxyglutaryl-[acp] methyl ester <=> Enoylglutaryl-[acp] methyl ester + H2O (R10117, EC 4.2.1.59). Catalysed by 3-hydroxyacyl-[acyl-carrier-protein] dehydratase: fabZ (MQE22_07360).
(5) Enoylglutaryl-[acp] methyl ester => Glutaryl-[acp] methyl ester. Enoylglutaryl-[acp] methyl ester + NADPH + H+ <=> Glutaryl-[acp] methyl ester + NADP+ (R10118, EC 1.3.1.10). Catalysed by enoyl-[acyl-carrier protein] reductase I: MQE22_02355.
(6) Glutaryl-[acp] methyl ester => 3-Ketopimeloyl-[acp] methyl ester. Glutaryl-[acp] methyl ester + Malonyl-[acyl-carrier protein] <=> 3-Ketopimeloyl-[acp] methyl ester + CO2 + Acyl-carrier protein (R10119, EC 2.3.1.179). Catalysed by 3-oxoacyl-[acyl-carrier-protein] synthase II: fabF.
(7) 3-Ketopimeloyl-[acp] methyl ester => 3-Hydroxypimeloyl-[acp] methyl ester. 3-Ketopimeloyl-[acp] methyl ester + NADPH + H+ <=> 3-Hydroxypimeloyl-[acp] methyl ester + NADP+ (R10120, EC 1.1.1.100). Catalysed by 3-oxoacyl-[acyl-carrier protein] reductase: fabG.
(8) 3-Hydroxypimeloyl-[acp] methyl ester => Enoylpimeloyl-[acp] methyl ester. 3-Hydroxypimeloyl-[acp] methyl ester <=> Enoylpimeloyl-[acp] methyl ester + H2O (R10121, EC 4.2.1.59). Catalysed by 3-hydroxyacyl-[acyl-carrier-protein] dehydratase: fabZ.
(9) Enoylpimeloyl-[acp] methyl ester => Pimeloyl-[acyl-carrier protein] methyl ester. Enoylpimeloyl-[acp] methyl ester + NADPH + H+ <=> Pimeloyl-[acyl-carrier protein] methyl ester + NADP+ (R10122, EC 1.3.1.10). Catalysed by enoyl-[acyl-carrier protein] reductase I: MQE22_02355.
(10) Pimeloyl-[acyl-carrier protein] methyl ester => Pimeloyl-[acyl-carrier protein]. Pimeloyl-[acyl-carrier protein] methyl ester + H2O <=> Pimeloyl-[acyl-carrier protein] + Methanol (R09725, EC 3.1.1.85). Catalysed by pimeloyl-[acyl-carrier protein] methyl ester esterase: MQE22_11335.

## Biotin biosynthesis, pimeloyl-ACP/CoA => biotin (module M00123, complete in this genome)
(1) Pimeloyl-[acyl-carrier protein] => 8-Amino-7-oxononanoate. Pimeloyl-[acyl-carrier protein] + L-Alanine <=> 8-Amino-7-oxononanoate + Acyl-carrier protein + CO2 (R10124, EC 2.3.1.47). Catalysed by 8-amino-7-oxononanoate synthase: MQE22_11340.
(2) New starting compound: Pimeloyl-CoA => 8-Amino-7-oxononanoate. Pimeloyl-CoA + L-Alanine <=> 8-Amino-7-oxononanoate + CoA + CO2 (R03210, EC 2.3.1.47). Catalysed by 8-amino-7-oxononanoate synthase: MQE22_11340.
(3) 8-Amino-7-oxononanoate => 7,8-Diaminononanoate. S-Adenosyl-L-methionine + 8-Amino-7-oxononanoate <=> S-Adenosyl-4-methylthio-2-oxobutanoate + 7,8-Diaminononanoate (R03231, EC 2.6.1.62). Catalysed by adenosylmethionine---8-amino-7-oxononanoate aminotransferase: bioA (MQE22_06110).
(4) 7,8-Diaminononanoate => Dethiobiotin. ATP + 7,8-Diaminononanoate + CO2 <=> ADP + Orthophosphate + Dethiobiotin (R03182, EC 6.3.3.3). Catalysed by dethiobiotin synthetase: bioD (MQE22_11325).
(5) Dethiobiotin => Biotin. Dethiobiotin + Sulfur donor + 2 S-Adenosyl-L-methionine + 2 e- + 2 H+ <=> Biotin + 2 L-Methionine + 2 5'-Deoxyadenosine (R01078, EC 2.8.1.6). Catalysed by biotin synthase: bioB (MQE22_11200).

## Further reactions
8-Amino-7-(carboxyamino)nonanoate => Dethiobiotin. 8-Amino-7-(carboxyamino)nonanoate + ATP <=> Dethiobiotin + ADP + Orthophosphate (R12934, EC 6.3.3.3). Catalysed by dethiobiotin synthetase: bioD.

## Modules complete in this genome
Biotin biosynthesis, pimeloyl-ACP/CoA => biotin (M00123)
Pimeloyl-ACP biosynthesis, BioC-BioH pathway, malonyl-ACP => pimeloyl-ACP (M00572)
